FAD biosynthesis in Anoxybacteroides voinovskiense

Class: Cofactor biosynthesis. Proteins placed by automatic annotation (unreviewed entries).

Sub-pathway: FAD from FMN
Step 1 of 1: FAD synthase (EC 2.7.7.2); riboflavin kinase (EC 2.7.1.26). Genes: GGR02_000447 (A0A840DH55)
  FMN + ATP + H(+) = FAD + diphosphate [RHEA:17237]
  riboflavin + ATP = FMN + ADP + H(+) [RHEA:14357]
